MapMan bin: RNA biosynthesis > organelle machinery > RNA polymerase activities > plastid-encoded RNA polymerase (PEP) complex > regulatory co-factor components > component TAC16
Species: Oryza brachyantha
Database: MapMan bin assignment (PLAZA 5.0)
Identifier: 15.6.1.2.3.6
Parent bin: RNA biosynthesis > organelle machinery > RNA polymerase activities > plastid-encoded RNA polymerase (PEP) complex > regulatory co-factor components

Genes assigned to this bin (1):
- OB05G19010
